Path2Models BMID000000141866: Thiamine metabolism
Organism: Pyrobaculum sp. 1860
6 reactions and 5 genes.
The model assigns no subsystems; reactions are grouped by the KEGG pathway of their KEGG reaction, so a group may be only a fragment of its pathway. Arrows are two-way because the pipeline did not curate directions.

1. Thiamin hydrolase, EC 3.5.99.2
   H2O + Thiamine <=> H(+) + 4-amino-5-hydroxymethyl-2-methylpyrimidine + 5-(2-hydroxyethyl)-4-methylthiazole  (intracellular)
   Genes: tenA [P186_0930]
   KEGG R02133

2. ATP:4-amino-5-hydroxymethyl-2-methylpyrimidine 5-phosphotransferase, EC 2.7.1.49
   H(+) + ADP + 4-amino-2-methyl-5-phosphonatomethylpyrimidine(2-) <=> ATP + 4-amino-5-hydroxymethyl-2-methylpyrimidine  (intracellular)
   Genes: P186_RS09640 [P186_2074]
   KEGG R03471

3. R07461
   [Enzyme]-S-sulfanylcysteine + C15813 <=> C15814  (intracellular)
   Genes: thiI [P186_0600]
   KEGG R07461

4. ATP:4-amino-2-methyl-5-phosphomethylpyrimidine phosphotransferase, EC 2.7.4.7
   2-Methyl-4-amino-5-hydroxymethylpyrimidine diphosphate + ADP <=> ATP + 4-amino-2-methyl-5-phosphonatomethylpyrimidine(2-)  (intracellular)
   Genes: P186_RS09640 [P186_2074]
   KEGG R04509

5. Thiamin diphosphate phosphohydrolase, EC 3.6.1.15
   H2O + Thiamine diphosphate <=> H(+) + thiamine(1+) monophosphate(2-) + phosphate  (intracellular)
   Genes: P186_RS06115 [P186_1317] or P186_RS11435 [P186_2443]
   KEGG R00615

6. ATP:thiamin-phosphate phosphotransferase, EC 2.7.4.16
   ATP + thiamine(1+) monophosphate(2-) <=> ADP + Thiamine diphosphate  (intracellular)
   Genes: P186_RS11435 [P186_2443] or P186_RS06115 [P186_1317]
   KEGG R00617

Genes: P186_RS06115, P186_RS11435, tenA, thiI, P186_RS09640